# Lipid metabolism > glycerolipid metabolism > phosphatidylethanolamine biosynthesis > extramitochondrial phosphatidylserine decarboxylation pathway

Organism: Zea mays
Source: MapMan bin assignment (MapMan store resource 537)

Lipid metabolism > glycerolipid metabolism > phosphatidylethanolamine biosynthesis > extramitochondrial phosphatidylserine decarboxylation pathway > phosphatidylserine decarboxylase (3):
LOC100275554, LOC103644552, Zm00001d042105

Identifier: 5.2.4.2
Parent bin: Lipid metabolism > glycerolipid metabolism > phosphatidylethanolamine biosynthesis
Child terms with annotated genes: Lipid metabolism > glycerolipid metabolism > phosphatidylethanolamine biosynthesis > extramitochondrial phosphatidylserine decarboxylation pathway > phosphatidylserine decarboxylase (3)
